Riboflavin metabolism - Enterovibrio litoreus
KEGG pathway elit00740
Organism: Enterovibrio litoreus (Prokaryotes > Bacteria > other Gammaproteobacteria > Enterovibrio)
Genes are placed on KEGG's reference pathway by orthology. The organism may not use every step.
Only part of this genome's gene assignments is listed here.
Class: Metabolism > Metabolism of cofactors and vitamins

Riboflavin biosynthesis, plants and bacteria, GTP => riboflavin/FMN/FAD (module M00125, partly present)
1) GTP => 2,5-Diamino-6-(5-phospho-D-ribosylamino)pyrimidin-4(3H)-one. GTP + 4 H2O <=> Formate + 2,5-Diamino-6-(5-phospho-D-ribosylamino)pyrimidin-4(3H)-one + 2 Orthophosphate (R00425, EC 3.5.4.25). Catalysed by GTP cyclohydrolase II: ribA (AB8599_08085); 3,4-dihydroxy 2-butanone 4-phosphate synthase / GTP cyclohydrolase II: ribBA (AB8599_03375).
2) 2,5-Diamino-6-(5-phospho-D-ribosylamino)pyrimidin-4(3H)-one => 5-Amino-6-(5'-phosphoribosylamino)uracil. 2,5-Diamino-6-(5-phospho-D-ribosylamino)pyrimidin-4(3H)-one + H2O <=> 5-Amino-6-(5'-phosphoribosylamino)uracil + Ammonia (R03459, EC 3.5.4.26). Catalysed by diaminohydroxyphosphoribosylaminopyrimidine deaminase / 5-amino-6-(5-phosphoribosylamino)uracil reductase: ribD (AB8599_03365).
3) 5-Amino-6-(5'-phosphoribosylamino)uracil => 5-Amino-6-(5'-phospho-D-ribitylamino)uracil. 5-Amino-6-(5'-phospho-D-ribitylamino)uracil + NADP+ <=> 5-Amino-6-(5'-phosphoribosylamino)uracil + NADPH + H+ (R03458, EC 1.1.1.193). Catalysed by diaminohydroxyphosphoribosylaminopyrimidine deaminase / 5-amino-6-(5-phosphoribosylamino)uracil reductase: ribD.
4) 5-Amino-6-(5'-phospho-D-ribitylamino)uracil => 5-Amino-6-(1-D-ribitylamino)uracil. 5-Amino-6-(5'-phospho-D-ribitylamino)uracil + H2O <=> 5-Amino-6-(1-D-ribitylamino)uracil + Orthophosphate (R07280, EC 3.1.3.104). Catalysed by FMN hydrolase / 5-amino-6-(5-phospho-D-ribitylamino)uracil phosphatase: yigB (AB8599_00325).
5) New starting compound: D-Ribulose 5-phosphate => L-3,4-Dihydroxybutan-2-one 4-phosphate. D-Ribulose 5-phosphate <=> L-3,4-Dihydroxybutan-2-one 4-phosphate + Formate (R07281, EC 4.1.99.12). Catalysed by 3,4-dihydroxy 2-butanone 4-phosphate synthase / GTP cyclohydrolase II: ribBA.
6) 5-Amino-6-(1-D-ribitylamino)uracil + L-3,4-Dihydroxybutan-2-one 4-phosphate => 6,7-Dimethyl-8-(D-ribityl)lumazine. 5-Amino-6-(1-D-ribitylamino)uracil + L-3,4-Dihydroxybutan-2-one 4-phosphate <=> 6,7-Dimethyl-8-(D-ribityl)lumazine + 2 H2O + Orthophosphate (R04457, EC 2.5.1.78). Catalysed by 6,7-dimethyl-8-ribityllumazine synthase: ribE (AB8599_03380).
7) 6,7-Dimethyl-8-(D-ribityl)lumazine => Riboflavin. Reaction R00066.
8) Riboflavin => FMN. Reaction R00549.
9) FMN => FAD. Reaction R00161.

Further reactions
- FMN => Riboflavin. FMN + H2O <=> Riboflavin + Orthophosphate (R00548, EC 3.1.3.102). Catalysed by FMN hydrolase / 5-amino-6-(5-phospho-D-ribitylamino)uracil phosphatase: yigB.
- Riboflavin => Reduced riboflavin. Reduced riboflavin + NADP+ <=> Riboflavin + NADPH + H+ (R05707, EC 1.5.1.41). Catalysed by NAD(P)H-flavin reductase: fre (AB8599_15375).
- FMN => Reduced FMN. Reduced FMN + NAD+ <=> FMN + NADH + H+ (R05705, EC 1.5.1.41). Catalysed by NAD(P)H-flavin reductase: fre.
- Riboflavin => Reduced riboflavin. Reduced riboflavin + NAD+ <=> Riboflavin + NADH + H+ (R09750, EC 1.5.1.41). Catalysed by NAD(P)H-flavin reductase: fre.
